Target: Anxa13
Organism: Rattus norvegicus (translated from human by orthology)
Evidence: text mining, prediction, high-throughput screens or automatic expansion of pathway diagrams; not curated as such by hand
Identifier: D3ZHD1

Text-mined or predicted regulation:
Transcription factors without a cited paper, each regulates transcription of Anxa13: A0A8I5ZMQ8, Esr1, Fos, Foxa1, Gata2, Hnf4a, Mitf, Tfap2c [PAZAR, DoRothEA confidence D]; Sox10 [ReMap, DoRothEA confidence D]